Organism: Lotus japonicus
Source: MapMan bin assignment (PLAZA 5.0)

Genes assigned to this bin (3):
- LjContig00318g0002732
- LjContig00319g0026138
- LjContig00319g0012184

MapMan bin: Protein biosynthesis > organelle machinery > plastidial ribosome > small ribosomal subunit proteome > component psRPS8
Identifier: 17.7.2.2.8
Parent bin: Protein biosynthesis > organelle machinery > plastidial ribosome > small ribosomal subunit proteome
